Organism: Dioscorea dumetorum
Source: MapMan bin assignment (PLAZA 5.0)

Genes assigned to this bin (1):
- DDU002G0303

MapMan bin: Cellular respiration > oxidative phosphorylation > NADH dehydrogenase complex > non-core modules > beta subcomplex > component NDUFB2
Identifier: 2.4.1.4.2.2
Parent bin: Cellular respiration > oxidative phosphorylation > NADH dehydrogenase complex > non-core modules > beta subcomplex
